Protoporphyrin-IX biosynthesis in Prochlorococcus marinus str. MIT 9303

Class: Porphyrin-containing compound metabolism. Proteins placed by automatic annotation (unreviewed entries).

Sub-pathway: coproporphyrinogen-III from 5-aminolevulinate
Step 1 of 4: porphobilinogen synthase (EC 4.2.1.24). Genes: hemB (P9303_03881, A2C6N0)
  2 5-aminolevulinate = porphobilinogen + 2 H2O + H(+) [RHEA:24064]

Sub-pathway: protoporphyrinogen-IX from coproporphyrinogen-III (O2 route)
Step 1 of 1: coproporphyrinogen oxidase (EC 1.3.3.3). Genes: hemF (P9303_22671, A2CBZ2)
  coproporphyrinogen III + O2 + 2 H(+) = protoporphyrinogen IX + 2 CO2 + 2 H2O [RHEA:18257]

Sub-pathway: protoporphyrin-IX from protoporphyrinogen-IX
Step 1 of 1. Genes: P9303_14931 (A2C9S9)
  protoporphyrinogen IX + 3 A = protoporphyrin IX + 3 AH2 [RHEA:62000]
